One subsystem of EMBL GEMs Dactylosporangium aurantiacum NRRL B 8018, a genome-scale metabolic model of Dactylosporangium aurantiacum NRRL B 8018: 3 reactions and 3 genes.
The model file names no subsystems; reactions are grouped by the subsystem or pathway that their identifiers have in BiGG, VMH, KEGG or MetaCyc, so a group may be only a fragment of its pathway.

1. Glutathione peridoxase, EC 1.11.1.9
   2 Reduced glutathione + Hydrogen peroxide => Oxidized glutathione + 2 H2O  (cytosol)
   Genes: WP_033357814.1

2. Glutathione hydralase (periplasmic), EC 3.4.19, 3.4.19.13
   Reduced glutathione + H2O => Cys-Gly + L-Glutamate  (cytosol)
   Genes: WP_033357700.1

3. 5-Oxoproline amidohydrolase (ATP-hydrolysing) (ir), EC 3.5.2.9
   ATP + 2 H2O + 5-Oxoproline => ADP + L-Glutamate + H+ + Phosphate  (cytosol)
   Genes: WP_033363915.1

Genes: WP_033357814.1, WP_033357700.1, WP_033363915.1

Subsystem: Glutathione metabolism